Development of root hair

Organism: Glycine soja
Source: Plant Reactome R-GSO-9639861; GO: root hair cell development (GO:0080147)

Inferred computationally, by protein orthology, from the curated rice pathway; names of forms and residue numbers follow that pathway's proteins.

Parent pathway: Root structure development

Steps (the source gives no order):

Reaction 1: Expression of XXT1
Outputs: Homologues of XXT1
Takes place in: cell wall
Where:
  Homologues of XXT1 = any of LOC114399214, LOC114367696, LOC114387976

Reaction 2: Expression of EXPA17
Outputs: Homologues of EXPA17
Takes place in: cell wall
Where:
  Homologues of EXPA17 = any of LOC114374276, LOC114424245, LOC114391831

Reaction 3: Expression of FH1
Outputs: Homologues of FH1
Takes place in: plasma membrane
Where:
  Homologues of FH1 = any of LOC114425133, LOC114389300, LOC114419622, LOC114418334, LOC114389342, LOC114397738

Reaction 4: Expression of SNDP1
Outputs: Homologues of SNDP1
Takes place in: plasma membrane
Where:
  Homologues of SNDP1 = any of LOC114390437, LOC114420288, LOC114381957, LOC114375191

Reaction 5: Expression of AUX1
Outputs: Homologues of AUX1
Takes place in: plasma membrane
Where:
  Homologues of AUX1 = any of LOC114395052, LOC114399013, LOC114385005, LOC114380871

Reaction 6: Expression of NOX3
Outputs: Homologues of NOX3
Takes place in: plasma membrane
Where:
  Homologues of NOX3 = any of LOC114395456, LOC114418921

Reaction 7: Expression of ABIL2
Outputs: Homologues of PP2C-like
Takes place in: cytosol
Where:
  Homologues of PP2C-like = any of LOC114367658, LOC114392722, LOC114386934, LOC114408843, LOC114384702, LOC114414834, LOC114382295, LOC114393790

Reaction 8: Expression of SAPK10
Outputs: Homologues of SnRK2-like
Takes place in: cytosol
Where:
  Homologues of SnRK2-like = any of LOC114393599, LOC114376322, LOC114388901, LOC114412377, LOC114421424, LOC114419383, LOC114403492, LOC114419656, LOC114371561

Participating genes (39): LOC114367658, LOC114367696, LOC114371561, LOC114374276, LOC114375191, LOC114376322, LOC114380871, LOC114381957, LOC114382295, LOC114384702, LOC114385005, LOC114386934, LOC114387976, LOC114388901, LOC114389300, LOC114389342, LOC114390437, LOC114391831, LOC114392722, LOC114393599, LOC114393790, LOC114395052, LOC114395456, LOC114397738, LOC114399013, LOC114399214, LOC114403492, LOC114408843, LOC114412377, LOC114414834, LOC114418334, LOC114418921, LOC114419383, LOC114419622, LOC114419656, LOC114420288, LOC114421424, LOC114424245, LOC114425133